Organism: Secale cereale
Source: MapMan bin assignment (PLAZA 5.0)

Genes assigned to this bin (7):
GWHGASIY011032, GWHGASIY037620, GWHGASIY011030, GWHGASIY014911, GWHGASIY037821, GWHGASIY007883, GWHGASIY042813

MapMan bin: Vesicle trafficking > exocytic trafficking > Exocyst complex > component SEC15
Identifier: 22.5.1.7
Parent bin: Vesicle trafficking > exocytic trafficking > Exocyst complex
